Regulon: GRMZM2G142751 targets
Species: Zea mays
Database: PlantRegMap
Family: TCP
Method: promoter scan with the factor's binding motif, no further support

Genes with the motif in their promoter (665):
AC149828.2_FG004, AC183888.4_FG006, AC186656.4_FG012, AC186669.3_FG002, AC186691.4_FG006, AC186815.3_FG003, AC189056.3_FG001, AC190526.3_FG004, AC190665.3_FG006, AC190693.1_FG009, AC193606.2_FG005, AC194839.3_FG001, AC195348.3_FG004, AC195794.3_FG002, AC196779.3_FG003, AC199005.2_FG003, AC199771.4_FG001, AC199777.3_FG001, AC200565.4_FG001, AC202534.2_FG007, AC203531.3_FG002, AC203754.4_FG008, AC203777.3_FG001, AC203989.4_FG001, AC205173.3_FG001,
AC205471.4_FG008, AC206156.3_FG003, AC206169.3_FG002, AC206610.4_FG004, AC206969.3_FG001, AC207254.3_FG005, AC207888.3_FG009, AC209962.3_FG004, AC210595.3_FG004, AC210820.3_FG003, AC211218.4_FG002, AC212156.4_FG008, AC212449.4_FG001, AC212449.4_FG003, AC212823.4_FG003, AC212979.2_FG006, AC213884.3_FG001, AC214267.3_FG004, AC216815.3_FG004, AC216869.3_FG001, AC217300.3_FG005, AC217415.3_FG004, AC217978.3_FG001, AC218457.2_FG013, AC219022.3_FG004,
AC219043.3_FG003, AC233863.1_FG002, AC233872.1_FG003, AC235543.1_FG003, CNR5, COAC2, GRMZM2G000014, GRMZM2G000620, GRMZM2G001660, GRMZM2G001981, GRMZM2G002135, GRMZM2G002805, GRMZM2G002978, GRMZM2G003090, GRMZM2G003718, GRMZM2G004455, GRMZM2G005499, GRMZM2G007151, GRMZM2G007514, GRMZM2G007555, GRMZM2G008290, GRMZM2G008764, GRMZM2G008919, GRMZM2G009009, GRMZM2G009030,
GRMZM2G009048, GRMZM2G009189, GRMZM2G009426, GRMZM2G010714, GRMZM2G011878, GRMZM2G012413, GRMZM2G013398, GRMZM2G014233, GRMZM2G015401, GRMZM2G015578, GRMZM2G015605, GRMZM2G015886, GRMZM2G015955, GRMZM2G016370, GRMZM2G016707, GRMZM2G017080, GRMZM2G017537, GRMZM2G017671, GRMZM2G018487, GRMZM2G018573, GRMZM2G018837, GRMZM2G019974, GRMZM2G020158, GRMZM2G020196, GRMZM2G021194,
GRMZM2G021219, GRMZM2G021464, GRMZM2G021831, GRMZM2G021846, GRMZM2G022206, GRMZM2G022782, GRMZM2G024131, GRMZM2G024151, GRMZM2G024155, GRMZM2G024310, GRMZM2G024533, GRMZM2G025448, GRMZM2G027499, GRMZM2G028386, GRMZM2G028438, GRMZM2G028758, GRMZM2G028900, GRMZM2G029219, GRMZM2G029641, GRMZM2G031528, GRMZM2G031580, GRMZM2G031983, GRMZM2G032252, GRMZM2G032336, GRMZM2G034113,
GRMZM2G034575, GRMZM2G034815, GRMZM2G035131, GRMZM2G035461, GRMZM2G035843, GRMZM2G036092, GRMZM2G037135, GRMZM2G037164, GRMZM2G038066, GRMZM2G038284, GRMZM2G038598, GRMZM2G039538, GRMZM2G040121, GRMZM2G040902, GRMZM2G040905, GRMZM2G041350, GRMZM2G041818, GRMZM2G042245, GRMZM2G042881, GRMZM2G042992, GRMZM2G043174, GRMZM2G043346, GRMZM2G043348, GRMZM2G043980, GRMZM2G044126,
GRMZM2G044348, GRMZM2G044591, GRMZM2G044822, GRMZM2G045314, GRMZM2G046407, GRMZM2G047272, GRMZM2G047855, GRMZM2G047999, GRMZM2G048850, GRMZM2G049190, GRMZM2G049888, GRMZM2G050080, GRMZM2G050286, GRMZM2G051474, GRMZM2G052667, GRMZM2G052823, GRMZM2G053019, GRMZM2G053317, GRMZM2G054233, GRMZM2G055024, GRMZM2G055446, GRMZM2G056329, GRMZM2G056870, GRMZM2G056989, GRMZM2G057057,
GRMZM2G057466, GRMZM2G057483, GRMZM2G057525, GRMZM2G057766, GRMZM2G059138, GRMZM2G059891, GRMZM2G060079, GRMZM2G060163, GRMZM2G060800, GRMZM2G060837, GRMZM2G061135, GRMZM2G061542, GRMZM2G061950, GRMZM2G062499, GRMZM2G062541, GRMZM2G062565, GRMZM2G062591, GRMZM2G063737, GRMZM2G063961, GRMZM2G067162, GRMZM2G067306, GRMZM2G067370, GRMZM2G067371, GRMZM2G067417, GRMZM2G067511,
GRMZM2G068024, GRMZM2G070199, GRMZM2G070304, GRMZM2G070744, GRMZM2G071059, GRMZM2G071076, GRMZM2G072080, GRMZM2G073258, GRMZM2G073310, GRMZM2G073634, GRMZM2G074138, GRMZM2G074401, GRMZM2G074438, GRMZM2G075023, GRMZM2G075562, GRMZM2G075996, GRMZM2G076345, GRMZM2G076827, GRMZM2G077495, GRMZM2G078218, GRMZM2G078368, GRMZM2G078650, GRMZM2G079123, GRMZM2G079201, GRMZM2G079348,
GRMZM2G080116, GRMZM2G080320, GRMZM2G080499, GRMZM2G080565, GRMZM2G081626, GRMZM2G082034, GRMZM2G082677, GRMZM2G083284, GRMZM2G084819, GRMZM2G085189, GRMZM2G085849, GRMZM2G086243, GRMZM2G087222, GRMZM2G087254, GRMZM2G087267, GRMZM2G087413, GRMZM2G088007, GRMZM2G088361, GRMZM2G088727, GRMZM2G089736, GRMZM2G090104, GRMZM2G090177, GRMZM2G090338, GRMZM2G090715, GRMZM2G090725,
GRMZM2G090736, GRMZM2G091235, GRMZM2G092091, GRMZM2G092152, GRMZM2G092652, GRMZM2G093157, GRMZM2G093186, GRMZM2G093347, GRMZM2G093880, GRMZM2G094077, GRMZM2G094081, GRMZM2G094255, GRMZM2G094850, GRMZM2G095164, GRMZM2G096806, GRMZM2G097406, GRMZM2G097747, GRMZM2G098397, GRMZM2G098800, GRMZM2G098900, GRMZM2G099542, GRMZM2G099580, GRMZM2G100229, GRMZM2G101116, GRMZM2G101502,
GRMZM2G101769, GRMZM2G102365, GRMZM2G102497, GRMZM2G102548, GRMZM2G102605, GRMZM2G103702, GRMZM2G104199, GRMZM2G104658, GRMZM2G106613, GRMZM2G106653, GRMZM2G107021, GRMZM2G108115, GRMZM2G108410, GRMZM2G108457, GRMZM2G108865, GRMZM2G109299, GRMZM2G109674, GRMZM2G111415, GRMZM2G111441, GRMZM2G113057, GRMZM2G113532, GRMZM2G114873, GRMZM2G115825, GRMZM2G116142, GRMZM2G117198,
GRMZM2G117321, GRMZM2G119116, GRMZM2G119219, GRMZM2G119397, GRMZM2G119696, GRMZM2G119930, GRMZM2G120175, GRMZM2G120833, GRMZM2G123096, GRMZM2G123119, GRMZM2G123558, GRMZM2G124441, GRMZM2G124715, GRMZM2G125095, GRMZM2G125308, GRMZM2G125635, GRMZM2G125838, GRMZM2G125977, GRMZM2G126026, GRMZM2G126642, GRMZM2G127798, GRMZM2G127948, GRMZM2G128800, GRMZM2G128995, GRMZM2G129065,
GRMZM2G129302, GRMZM2G129597, GRMZM2G129777, GRMZM2G130232, GRMZM2G130868, GRMZM2G131332, GRMZM2G131907, GRMZM2G132568, GRMZM2G132632, GRMZM2G132753, GRMZM2G133198, GRMZM2G133398, GRMZM2G133844, GRMZM2G133885, GRMZM2G133895, GRMZM2G133943, GRMZM2G134049, GRMZM2G134625, GRMZM2G134976, GRMZM2G135501, GRMZM2G135790, GRMZM2G136139, GRMZM2G136663, GRMZM2G136828, GRMZM2G137788,
GRMZM2G137816, GRMZM2G138060, GRMZM2G138342, GRMZM2G139041, GRMZM2G139872, GRMZM2G139874, GRMZM2G140443, GRMZM2G142039, GRMZM2G142390, GRMZM2G143008, GRMZM2G143246, GRMZM2G143258, GRMZM2G143883, GRMZM2G144547, GRMZM2G146951, GRMZM2G147279, GRMZM2G147880, GRMZM2G148078, GRMZM2G148333, GRMZM2G148693, GRMZM2G148810, GRMZM2G148908, GRMZM2G149751, GRMZM2G150014, GRMZM2G150217,
GRMZM2G150337, GRMZM2G150616, GRMZM2G151726, GRMZM2G152007, GRMZM2G152827, GRMZM2G154229, GRMZM2G155532, GRMZM2G155954, GRMZM2G156035, GRMZM2G156255, GRMZM2G156415, GRMZM2G156734, GRMZM2G157156, GRMZM2G157621, GRMZM2G158131, GRMZM2G158261, GRMZM2G158835, GRMZM2G159119, GRMZM2G159456, GRMZM2G159581, GRMZM2G159700, GRMZM2G160862, GRMZM2G161248, GRMZM2G161335, GRMZM2G161376,
GRMZM2G163427, GRMZM2G163866, GRMZM2G164759, GRMZM2G164781, GRMZM2G165005, GRMZM2G165060, GRMZM2G165179, GRMZM2G165348, GRMZM2G165461, GRMZM2G165530, GRMZM2G165987, GRMZM2G167794, GRMZM2G168618, GRMZM2G168849, GRMZM2G168917, GRMZM2G169316, GRMZM2G169788, GRMZM2G169998, GRMZM2G171229, GRMZM2G171317, GRMZM2G171328, GRMZM2G171559, GRMZM2G172320, GRMZM2G172932, GRMZM2G172936,
GRMZM2G173377, GRMZM2G173472, GRMZM2G173763, GRMZM2G174196, GRMZM2G174221, GRMZM2G174736, GRMZM2G175642, GRMZM2G176486, GRMZM2G176542, GRMZM2G176651, GRMZM2G178025, GRMZM2G179002, GRMZM2G179005, GRMZM2G179069, GRMZM2G179802, GRMZM2G179827, GRMZM2G180419, GRMZM2G181607, GRMZM2G300119, GRMZM2G301089, GRMZM2G301803, GRMZM2G301805, GRMZM2G302563, GRMZM2G302927, GRMZM2G304091,
GRMZM2G304235, GRMZM2G305080, GRMZM2G308615, GRMZM2G308944, GRMZM2G308956, GRMZM2G310569, GRMZM2G311898, GRMZM2G312838, GRMZM2G312839, GRMZM2G316033, GRMZM2G316635, GRMZM2G318956, GRMZM2G319057, GRMZM2G320305, GRMZM2G321121, GRMZM2G322186, GRMZM2G322953, GRMZM2G324248, GRMZM2G324285, GRMZM2G324390, GRMZM2G327655, GRMZM2G327692, GRMZM2G328374, GRMZM2G328859, GRMZM2G329750,
GRMZM2G330384, GRMZM2G330772, GRMZM2G333049, GRMZM2G334740, GRMZM2G334741, GRMZM2G337143, GRMZM2G337532, GRMZM2G338431, GRMZM2G347043, GRMZM2G347280, GRMZM2G349243, GRMZM2G349603, GRMZM2G350658, GRMZM2G351045, GRMZM2G351047, GRMZM2G353213, GRMZM2G355233, GRMZM2G357296, GRMZM2G358050, GRMZM2G359566, GRMZM2G361842, GRMZM2G363377, GRMZM2G364643, GRMZM2G365035, GRMZM2G365888,
GRMZM2G366150, GRMZM2G366392, GRMZM2G366795, GRMZM2G370026, GRMZM2G370999, GRMZM2G373828, GRMZM2G373849, GRMZM2G374169, GRMZM2G374248, GRMZM2G374282, GRMZM2G375307, GRMZM2G376085, GRMZM2G376727, GRMZM2G377641, GRMZM2G377787, GRMZM2G378402, GRMZM2G381470, GRMZM2G382077, GRMZM2G383819, GRMZM2G384516, GRMZM2G386273, GRMZM2G386582, GRMZM2G389342, GRMZM2G389881, GRMZM2G390345,
GRMZM2G390986, GRMZM2G391487, GRMZM2G393529, GRMZM2G394123, GRMZM2G394973, GRMZM2G395679, GRMZM2G396527, GRMZM2G398628, GRMZM2G398996, GRMZM2G400223, GRMZM2G400470, GRMZM2G401308, GRMZM2G402564, GRMZM2G403076, GRMZM2G405622, GRMZM2G405751, GRMZM2G408822, GRMZM2G408897, GRMZM2G409104, GRMZM2G409974, GRMZM2G411308, GRMZM2G412440, GRMZM2G413647, GRMZM2G417262, GRMZM2G417402,
GRMZM2G420910, GRMZM2G421690, GRMZM2G423831, GRMZM2G424553, GRMZM2G424908, GRMZM2G426156, GRMZM2G429113, GRMZM2G434161, GRMZM2G435445, GRMZM2G435979, GRMZM2G436593, GRMZM2G436981, GRMZM2G440020, GRMZM2G442170, GRMZM2G445057, GRMZM2G445059, GRMZM2G445296, GRMZM2G445684, GRMZM2G447455, GRMZM2G448126, GRMZM2G448607, GRMZM2G450125, GRMZM2G452564, GRMZM2G453301, GRMZM2G453347,
GRMZM2G456539, GRMZM2G456644, GRMZM2G457889, GRMZM2G460371, GRMZM2G462613, GRMZM2G468855, GRMZM2G473607, GRMZM2G476886, GRMZM2G478798, GRMZM2G485559, GRMZM2G494186, GRMZM2G500141, GRMZM2G519811, GRMZM2G532127, GRMZM2G539054, GRMZM2G546369, GRMZM2G548489, GRMZM2G553379, GRMZM2G557750, GRMZM2G579588, GRMZM2G580894, GRMZM2G700188, GRMZM2G700446, GRMZM2G700920, GRMZM2G700988,
GRMZM2G700990, GRMZM2G701058, GRMZM2G701112, GRMZM2G701333, GRMZM2G701789, GRMZM2G701954, GRMZM2G702391, GRMZM2G702980, GRMZM2G703247, GRMZM2G703274, GRMZM2G703580, GRMZM2G704270, GRMZM2G704440, GRMZM5G800535, GRMZM5G801352, GRMZM5G804783, GRMZM5G807110, GRMZM5G807619, GRMZM5G809370, GRMZM5G811731, GRMZM5G811912, GRMZM5G814057, GRMZM5G814481, GRMZM5G818101, GRMZM5G821024,
GRMZM5G821426, GRMZM5G821437, GRMZM5G821439, GRMZM5G822237, GRMZM5G824405, GRMZM5G829778, GRMZM5G834205, GRMZM5G834539, GRMZM5G837869, GRMZM5G837876, GRMZM5G842019, GRMZM5G842645, GRMZM5G844623, GRMZM5G845792, GRMZM5G847020, GRMZM5G847520, GRMZM5G848365, GRMZM5G849530, GRMZM5G850657, GRMZM5G852159, GRMZM5G852776, GRMZM5G854210, GRMZM5G857005, GRMZM5G865115, GRMZM5G868433,
GRMZM5G872839, GRMZM5G873286, GRMZM5G876616, GRMZM5G876898, GRMZM5G880014, GRMZM5G881739, GRMZM5G882418, GRMZM5G882736, GRMZM5G884242, GRMZM5G893547, GRMZM5G899414, GRMZM6G127817, GRMZM6G869379, pco097024a, pht7
